Purine nucleoside salvage in Glaciibacter psychrotolerans

Class: Purine metabolism. Proteins placed by automatic annotation (unreviewed entries).

Member: purine-nucleoside phosphorylase (EC 2.4.2.1). Genes: HNR05_002077 (A0A7Z0J6J3)
  a purine 2'-deoxy-D-ribonucleoside + phosphate = a purine nucleobase + 2-deoxy-alpha-D-ribose 1-phosphate [RHEA:36431]
